Organism: Amphibalanus amphitrite. Proteins placed by automatic annotation (unreviewed entries).

Sub-pathway: pyridoxine 5'-phosphate from D-erythrose 4-phosphate
Step 3 of 5: phosphoserine transaminase (EC 2.6.1.52). Genes: PSAT1_1 (FJT64_025684, A0A6A4W2J9)
  O-phospho-L-serine + 2-oxoglutarate = 3-phosphooxypyruvate + L-glutamate [RHEA:14329]
  4-(phosphooxy)-L-threonine + 2-oxoglutarate = (R)-3-hydroxy-2-oxo-4-phosphooxybutanoate + L-glutamate [RHEA:16573]
Step 3 of 5: phosphoserine transaminase (EC 2.6.1.52). Genes: PSAT1_0 (FJT64_007202, A0A6A4VUI4)
  4-(phosphooxy)-L-threonine + 2-oxoglutarate = (R)-3-hydroxy-2-oxo-4-phosphooxybutanoate + L-glutamate [RHEA:16573]
  O-phospho-L-serine + 2-oxoglutarate = 3-phosphooxypyruvate + L-glutamate [RHEA:14329]

Pathway: pyridoxine 5'-phosphate biosynthesis (cofactor biosynthesis) in Amphibalanus amphitrite.
